A KEGG organism pathway
Organism: Candidatus Midichloria mitochondrii (Prokaryotes > Bacteria > Alphaproteobacteria > Midichloria)
Derived from the reference map by orthology, which does not show that the pathway is active here.

Reactions:
- 5-Amino-6-(1-D-ribitylamino)uracil + L-3,4-Dihydroxybutan-2-one 4-phosphate => 6,7-Dimethyl-8-(D-ribityl)lumazine. 5-Amino-6-(1-D-ribitylamino)uracil + L-3,4-Dihydroxybutan-2-one 4-phosphate <=> 6,7-Dimethyl-8-(D-ribityl)lumazine + 2 H2O + Orthophosphate (R04457, EC 2.5.1.78). Catalysed by 6,7-dimethyl-8-ribityllumazine synthase: ribH (midi_00862).
- Riboflavin => FMN. ATP + Riboflavin <=> ADP + FMN (R00549, EC 2.7.1.26). Catalysed by riboflavin kinase / FMN adenylyltransferase: ribF (midi_00410).
- FMN => FAD. ATP + FMN <=> Diphosphate + FAD (R00161, EC 2.7.7.2). Catalysed by riboflavin kinase / FMN adenylyltransferase: ribF.

This pathway is Riboflavin metabolism - Candidatus Midichloria mitochondrii.
KEGG pathway mmn00740
Class: Metabolism > Metabolism of cofactors and vitamins
